One subsystem of Path2Models BMID000000142552, a genome-scale metabolic model of Verticillium albo-atrum (strain VaMs.102 / ATCC MYA-4576 / FGSC 10136): 2 reactions and 2 genes.
The model assigns no subsystems; reactions are grouped by the KEGG pathway of their KEGG reaction, so a group may be only a fragment of its pathway. Arrows are two-way because the pipeline did not curate directions.

1. R07859, EC 3.1.1.4
   alpha-linolenate + 1-acylglycerophosphocholine ⇌ a 1,2-diacyl-sn-glycero-3-phosphocholine + H2O  (intracellular)
   Genes: VDBG_01122 or VDBG_07116
   KEGG R07859

2. R07860, EC 3.1.1.32
   2-acylglycerophosphocholine + alpha-linolenate ⇌ a 1,2-diacyl-sn-glycero-3-phosphocholine + H2O  (intracellular)
   Genes: VDBG_01122 or VDBG_07116
   KEGG R07860

Subsystem: alpha-Linolenic acid metabolism